Protoheme biosynthesis in Posidoniimonas corsicana

Class: Porphyrin-containing compound metabolism. Proteins placed by automatic annotation (unreviewed entries).

Sub-pathway: protoheme from protoporphyrin-IX
Step 1 of 1: protoporphyrin ferrochelatase (EC 4.98.1.1); coproporphyrin ferrochelatase (EC 4.99.1.9). Genes: hemH (KOR34_26250, A0A5C5VGH0)
  heme b + 2 H(+) = protoporphyrin IX + Fe(2+) [RHEA:22584]
  Fe-coproporphyrin III + 2 H(+) = coproporphyrin III + Fe(2+) [RHEA:49572]

Not placed at a step:
Member: coproporphyrinogen III oxidase (coproporphyrin-forming) (EC 1.3.3.15). Genes: hemY_2 (KOR34_24630, A0A5C5VHC1)
  coproporphyrinogen III + 3 O2 = coproporphyrin III + 3 H2O2 [RHEA:43436]
